# Protein modification > phosphorylation > TKL protein kinase superfamily > protein kinase (CrlRLK1)

Organism: Magnolia biondii
Source: MapMan bin assignment (PLAZA 5.0)

Genes assigned to this bin (15):
- MBI01_g32852_MAGBIO
- MBI02_g10550_MAGBIO
- MBI03_g15242_MAGBIO
- MBI03_g15245_MAGBIO
- MBI04_g39568_MAGBIO
- MBI04_g39571_MAGBIO
- MBI11_g24762_MAGBIO
- MBI14_g02608_MAGBIO
- MBI14_g29799_MAGBIO
- MBI15_g32289_MAGBIO
- MBI16_g43474_MAGBIO
- MBI16_g43711_MAGBIO
- MBI18_g32030_MAGBIO
- MBI18_g32889_MAGBIO
- MBI19_g03240_MAGBIO

Identifier: 18.4.1.16
Parent bin: Protein modification > phosphorylation > TKL protein kinase superfamily
